DUMP biosynthesis in Stemphylium lycopersici

Class: Pyrimidine metabolism. Proteins placed by automatic annotation (unreviewed entries).

Sub-pathway: dUMP from dCTP (dUTP route)
Step 2 of 2: dUTP diphosphatase (EC 3.6.1.23). Genes: DDE83_000826 (A0A364NEW7)
  dUTP + H2O = dUMP + diphosphate + H(+) [RHEA:10248]
